Organism: Micromonospora matsumotoense. Proteins placed by automatic annotation (unreviewed entries).

Sub-pathway: pyridoxal 5'-phosphate from pyridoxine 5'-phosphate
Step 1 of 1: pyridoxal 5'-phosphate synthase (EC 1.4.3.5). Genes: pdxH (GA0070216_105274, A0A1C4XZC3)
  pyridoxine 5'-phosphate + O2 = pyridoxal 5'-phosphate + H2O2 [RHEA:15149]
  pyridoxamine 5'-phosphate + O2 + H2O = pyridoxal 5'-phosphate + H2O2 + NH4(+) [RHEA:15817]

Pathway: pyridoxal 5'-phosphate salvage (cofactor metabolism) in Micromonospora matsumotoense.
